(R)-pantothenate biosynthesis in Paenibacillus larvae subsp. larvae DSM 25430

Class: Cofactor biosynthesis. Proteins placed by automatic annotation (unreviewed entries).

Sub-pathway: (R)-pantoate from 3-methyl-2-oxobutanoate
Step 1 of 2: 3-methyl-2-oxobutanoate hydroxymethyltransferase (EC 2.1.2.11). Genes: panB (ERIC2_c13990, V9W6E1)
  (6R)-5,10-methylene-5,6,7,8-tetrahydrofolate + 3-methyl-2-oxobutanoate + H2O = 2-dehydropantoate + (6S)-5,6,7,8-tetrahydrofolate [RHEA:11824]
Step 2 of 2: 2-dehydropantoate 2-reductase (EC 1.1.1.169). Genes: ERIC2_c24850 (V9W5K2)
  (R)-pantoate + NADP(+) = 2-dehydropantoate + NADPH + H(+) [RHEA:16233]

Sub-pathway: beta-alanine from L-aspartate
Step 1 of 1: aspartate 1-decarboxylase (EC 4.1.1.11). Genes: panD (ERIC2_c14010, V9W7Z1)
  L-aspartate + H(+) = beta-alanine + CO2 [RHEA:19497]

Sub-pathway: (R)-pantothenate from (R)-pantoate and beta-alanine
Step 1 of 1: pantoate--beta-alanine ligase (AMP-forming) (EC 6.3.2.1). Genes: panC (ERIC2_c14000, V9W2I2)
  (R)-pantoate + beta-alanine + ATP = (R)-pantothenate + AMP + diphosphate + H(+) [RHEA:10912]
